16S rRNA modification in Paraglaciecola psychrophila 170

Genome GCF_000347635.1 (Gammaproteobacteria); 12 of 16 orthologous groups present.

- RsmA, 16S rRNA A1518 and A1519 N6-dimethyltransferase RsmA/KsgA/DIM1 (COG0030; EC 2.1.1.182): C427_RS04040 (WP_007640220.1, 266 aa)
  adenosine(1518)/adenosine(1519) in 16S rRNA + 4 S-adenosyl-L-methionine = N(6)-dimethyladenosine(1518)/N(6)-dimethyladenosine(1519) in 16S rRNA + 4 S-adenosyl-L-homocysteine + 4 H(+)
- RsmB, 16S rRNA C967 or C1407 C5-methylase, RsmB/RsmF family (COG0144; EC 2.1.1.176): C427_RS00085 (WP_007634738.1, 441 aa)
  cytidine(967) in 16S rRNA + S-adenosyl-L-methionine = 5-methylcytidine(967) in 16S rRNA + S-adenosyl-L-homocysteine + H(+)
- RsmC, 16S rRNA G1207 or 23S rRNA G1835 methylase RsmC/RlmG (COG2813; EC 2.1.1.172;EC 2.1.1.174): C427_RS00530 (WP_007639096.1, 341 aa)
  guanosine(1207) in 16S rRNA + S-adenosyl-L-methionine = N(2)-methylguanosine(1207) in 16S rRNA + S-adenosyl-L-homocysteine + H(+); guanosine(1835) in 23S rRNA + S-adenosyl-L-methionine = N(2)-methylguanosine(1835) in 23S rRNA + S-adenosyl-L-homocysteine + H(+)
- RsmD, 16S rRNA G966 N2-methylase RsmD (COG0742; EC 2.1.1.171): C427_RS02170 (WP_007640394.1, 204 aa)
  guanosine(966) in 16S rRNA + S-adenosyl-L-methionine = N(2)-methylguanosine(966) in 16S rRNA + S-adenosyl-L-homocysteine + H(+)
- RsmE, 16S rRNA U1498 N3-methylase RsmE (COG1385; EC 2.1.1.193): C427_RS06060 (WP_034900144.1, 242 aa)
  uridine(1498) in 16S rRNA + S-adenosyl-L-methionine = N(3)-methyluridine(1498) in 16S rRNA + S-adenosyl-L-homocysteine + H(+)
- RsmG, 16S rRNA G527 N7-methylase RsmG (COG0357; EC 2.1.1.170): C427_RS23810 (WP_007634690.1, 218 aa)
  guanosine(527) in 16S rRNA + S-adenosyl-L-methionine = N(7)-methylguanosine(527) in 16S rRNA + S-adenosyl-L-homocysteine
- RmsH, 16S rRNA C1402 N4-methylase RsmH (COG0275; EC 2.1.1.199): C427_RS03720 (WP_007640759.1, 311 aa)
  cytidine(1402) in 16S rRNA + S-adenosyl-L-methionine = N(4)-methylcytidine(1402) in 16S rRNA + S-adenosyl-L-homocysteine + H(+)
- RsmI, 16S rRNA C1402 (ribose-2'-O) methylase RsmI (COG0313; EC 2.1.1.198): C427_RS19290 (WP_007639907.1, 279 aa)
  cytidine(1402) in 16S rRNA + S-adenosyl-L-methionine = 2'-O-methylcytidine(1402) in 16S rRNA + S-adenosyl-L-homocysteine + H(+)
- RimM, 16S rRNA maturation factor RimM (COG0806): C427_RS09035 (WP_007639667.1, 176 aa)
- RsuA, 16S rRNA U516 or 23S rRNA U2605 pseudouridylate synthase RsuA (COG1187; EC 5.4.99.19): C427_RS07665 (WP_007637586.1, 247 aa), C427_RS08280 (WP_007643557.1, 199 aa), C427_RS16765 (WP_015431095.1, 275 aa)
  uridine(516) in 16S rRNA = pseudouridine(516) in 16S rRNA
- YbeY, 16S rRNA maturation RNase YbeY (COG0319): C427_RS13065 (WP_007641691.1, 162 aa)
- RlmE, 16S rRNA U1369 methylase RlmE/FtsJ (COG0293): C427_RS14485 (WP_007635183.1, 209 aa)
Not found in this genome: IMP4 (COG2136), Nop10 (COG2260), Tsr3 (COG2042), GAR1 (COG3277)
